Pathway: Peroxisome - Geotalea daltonii
KEGG pathway geo04146
Organism: Geotalea daltonii (Prokaryotes > Bacteria > Thermodesulfobacteriota > Geotalea)
Projected from a reference pathway through KEGG orthologs, so not all of it need apply to this organism.
Class: Cellular Processes > Transport and catabolism

Genes
* icd (Geob_2663): isocitrate dehydrogenase, NADP-dependent [K00031; EC 1.1.1.42]
* Geob_2951: acyl-CoA synthetase, AMP-forming [K01897; EC 6.2.1.3]
* Geob_3236: acyl-(acyl carrier protein) ligase, acyl carrier, (acyl)-sn-glycerol-3-phosphate acyltransferase fusion protein [K01897; EC 6.2.1.3]
* Geob_3432: acyl-CoA synthetase, AMP-forming [K01897; EC 6.2.1.3]
* nudC (Geob_1930): NADH pyrophosphatase [K03426; EC 3.6.1.22]
* sodA (Geob_2351): superoxide dismutase, iron/manganese-containing [K04564; EC 1.15.1.1]
* Geob_1155: superoxide dismutase, copper/zinc-containing [K04565; EC 1.15.1.1]
